Alanine, aspartate and glutamate metabolism - Emticicia sp. 21SJ11W-3
KEGG pathway emz00250
Organism: Emticicia sp. 21SJ11W-3 (Prokaryotes > Bacteria > Bacteroidota > Emticicia)
Projected from a reference pathway through KEGG orthologs, so not all of it need apply to this organism.
Class: Metabolism > Amino acid metabolism

Reactions:
  Succinate semialdehyde => Succinate. Succinate semialdehyde + NAD+ + H2O <=> Succinate + NADH + H+ (R00713, EC 1.2.1.16). Catalysed by succinate-semialdehyde dehydrogenase / glutarate-semialdehyde dehydrogenase: MB380_20385.
  Succinate semialdehyde => Succinate. Succinate semialdehyde + NADP+ + H2O <=> Succinate + NADPH + H+ (R00714, EC 1.2.1.16, 1.2.1.79). Catalysed by succinate-semialdehyde dehydrogenase / glutarate-semialdehyde dehydrogenase: MB380_20385.
  L-Glutamate <=> Ammonia + 2-Oxoglutarate. L-Glutamate + NAD+ + H2O <=> 2-Oxoglutarate + Ammonia + NADH + H+ (R00243, EC 1.4.1.3). Catalysed by glutamate dehydrogenase (NAD(P)+): MB380_21535.
  L-Glutamate <=> Ammonia + 2-Oxoglutarate. L-Glutamate + NADP+ + H2O <=> 2-Oxoglutarate + Ammonia + NADPH + H+ (R00248, EC 1.4.1.13, 1.4.1.3). Catalysed by glutamate dehydrogenase (NAD(P)+): MB380_21535; glutamate synthase (NADPH) large chain: gltB (MB380_09970); glutamate synthase (NADPH) small chain: MB380_09965.
  L-Glutamine + 2-Oxoglutarate => L-Glutamate. 2 L-Glutamate + NADP+ <=> L-Glutamine + 2-Oxoglutarate + NADPH + H+ (R00114, EC 1.4.1.13). Catalysed by glutamate synthase (NADPH) large chain: gltB; glutamate synthase (NADPH) small chain: MB380_09965.
  L-Glutamate => L-Glutamine. ATP + L-Glutamate + Ammonia <=> ADP + Orthophosphate + L-Glutamine (R00253, EC 6.3.1.2). Catalysed by glutamine synthetase: MB380_10935, MB380_10965, MB380_18315.
  L-Glutamine => Ammonia + L-Glutamate. L-Glutamine + H2O <=> L-Glutamate + Ammonia (R00256, EC 3.5.1.2, 6.3.5.5). Catalysed by carbamoyl-phosphate synthase large subunit: MB380_01080, carB (MB380_08120), MB380_08380, MB380_08385; carbamoyl-phosphate synthase small subunit: carA (MB380_04675); phosphoribosylformylglycinamidine synthase subunit PurQ / glutaminase: purQ (MB380_21605).
  L-Glutamine => Carbamoyl phosphate. 2 ATP + L-Glutamine + HCO3- + H2O <=> 2 ADP + Orthophosphate + L-Glutamate + Carbamoyl phosphate (R00575, EC 6.3.5.5). Catalysed by carbamoyl-phosphate synthase large subunit: MB380_01080, carB, MB380_08380, MB380_08385; carbamoyl-phosphate synthase small subunit: carA.
  2-Oxoglutaramate => 2-Oxoglutarate. 2-Oxoglutaramate + H2O <=> 2-Oxoglutarate + Ammonia (R00269, EC 3.5.1.3). Catalysed by omega-amidase: MB380_20460.
  L-Glutamine => D-Glucosamine 6-phosphate. L-Glutamine + D-Fructose 6-phosphate <=> L-Glutamate + D-Glucosamine 6-phosphate (R00768, EC 2.6.1.16). Catalysed by glutamine---fructose-6-phosphate transaminase (isomerizing): glmS (MB380_07640).
  L-Glutamine => 5-Phosphoribosylamine. 5-Phosphoribosylamine + Diphosphate + L-Glutamate <=> L-Glutamine + 5-Phospho-alpha-D-ribose 1-diphosphate + H2O (R01072, EC 2.4.2.14). Catalysed by amidophosphoribosyltransferase: MB380_15540.
  (S)-1-Pyrroline-5-carboxylate <=> L-Glutamate. (S)-1-Pyrroline-5-carboxylate + NAD+ + 2 H2O <=> L-Glutamate + NADH + H+ (R00707, EC 1.2.1.88). Catalysed by 1-pyrroline-5-carboxylate dehydrogenase: pruA (MB380_00455).
  (S)-1-Pyrroline-5-carboxylate <=> L-Glutamate. (S)-1-Pyrroline-5-carboxylate + NADP+ + 2 H2O <=> L-Glutamate + NADPH + H+ (R00708, EC 1.2.1.88). Catalysed by 1-pyrroline-5-carboxylate dehydrogenase: pruA.
  L-Alanine <=> Pyruvate. L-Alanine + 2-Oxoglutarate <=> Pyruvate + L-Glutamate (R00258, EC 2.6.1.2). Catalysed by alanine-synthesizing transaminase: MB380_15910.
  Pyruvate => L-Alanine. L-Alanine + NAD+ + H2O <=> Pyruvate + Ammonia + NADH + H+ (R00396, EC 1.4.1.1). Catalysed by alanine dehydrogenase: ald (MB380_03440), MB380_16485.
  2-Oxosuccinamate => Oxaloacetate. 2-Oxosuccinamate + H2O <=> Oxaloacetate + Ammonia (R00348, EC 3.5.1.3). Catalysed by omega-amidase: MB380_20460.
  L-Aspartate <=> Oxaloacetate. L-Aspartate + 2-Oxoglutarate <=> Oxaloacetate + L-Glutamate (R00355, EC 2.6.1.1). Catalysed by aspartate aminotransferase: MB380_00020.
  L-Aspartate => Oxaloacetate. L-Aspartate + H2O + Oxygen <=> Oxaloacetate + Ammonia + Hydrogen peroxide (R00357, EC 1.4.3.16). Catalysed by L-aspartate oxidase: nadB (MB380_21415).
  L-Asparagine => L-Aspartate. L-Asparagine + H2O <=> L-Aspartate + Ammonia (R00485, EC 3.5.1.1). Catalysed by L-asparaginase: MB380_10175.
  L-Aspartate <=> L-Asparagine. ATP + L-Aspartate + L-Glutamine + H2O <=> AMP + Diphosphate + L-Asparagine + L-Glutamate (R00578, EC 6.3.5.4). Catalysed by asparagine synthase (glutamine-hydrolysing): MB380_03830, MB380_12530, MB380_13545, MB380_14130, MB380_15265, MB380_21235.
  L-Aspartate => N6-(1,2-Dicarboxyethyl)-AMP. GTP + IMP + L-Aspartate <=> GDP + Orthophosphate + N6-(1,2-Dicarboxyethyl)-AMP (R01135, EC 6.3.4.4). Catalysed by adenylosuccinate synthase: MB380_07205.
  N6-(1,2-Dicarboxyethyl)-AMP => Fumarate. N6-(1,2-Dicarboxyethyl)-AMP <=> Fumarate + AMP (R01083, EC 4.3.2.2). Catalysed by adenylosuccinate lyase: purB (MB380_00525).
  L-Aspartate => N-Carbamoyl-L-aspartate. Carbamoyl phosphate + L-Aspartate <=> Orthophosphate + N-Carbamoyl-L-aspartate (R01397, EC 2.1.3.2). Catalysed by aspartate carbamoyltransferase catalytic subunit: MB380_08865.
  L-Aspartate => N-(L-Arginino)succinate. ATP + L-Citrulline + L-Aspartate <=> AMP + Diphosphate + N-(L-Arginino)succinate (R01954, EC 6.3.4.5). Catalysed by argininosuccinate synthase: MB380_21255.
  N-(L-Arginino)succinate => Fumarate. N-(L-Arginino)succinate <=> Fumarate + L-Arginine (R01086, EC 4.3.2.1). Catalysed by argininosuccinate lyase: argH (MB380_06355).
